# Lysine biosynthesis - Rhodoferax sediminis CHu59-6-5
KEGG pathway rhf00300
Organism: Rhodoferax sediminis CHu59-6-5 (Prokaryotes > Bacteria > Betaproteobacteria > Rhodoferax)
The steps and any description are KEGG's general ones. This genome's genes are matched to them by orthology.
Class: Metabolism > Amino acid metabolism

Lysine biosynthesis, succinyl-DAP pathway, aspartate => lysine (module M00016, complete in this genome):
1. L-Aspartate => 4-Phospho-L-aspartate. ATP + L-Aspartate <=> ADP + 4-Phospho-L-aspartate (R00480, EC 2.7.2.4). Catalysed by aspartate kinase: EUB48_07810.
2. 4-Phospho-L-aspartate => L-Aspartate 4-semialdehyde. L-Aspartate 4-semialdehyde + Orthophosphate + NADP+ <=> 4-Phospho-L-aspartate + NADPH + H+ (R02291, EC 1.2.1.11). Catalysed by aspartate-semialdehyde dehydrogenase: asd (EUB48_17350).
3. L-Aspartate 4-semialdehyde => (2S,4S)-4-Hydroxy-2,3,4,5-tetrahydrodipicolinate. L-Aspartate 4-semialdehyde + Pyruvate <=> (2S,4S)-4-Hydroxy-2,3,4,5-tetrahydrodipicolinate + H2O (R10147, EC 4.3.3.7). Catalysed by 4-hydroxy-tetrahydrodipicolinate synthase: EUB48_13550.
4. (2S,4S)-4-Hydroxy-2,3,4,5-tetrahydrodipicolinate => 2,3,4,5-Tetrahydrodipicolinate. 2,3,4,5-Tetrahydrodipicolinate + NAD+ + H2O <=> (2S,4S)-4-Hydroxy-2,3,4,5-tetrahydrodipicolinate + NADH + H+ (R04198, EC 1.17.1.8). Catalysed by 4-hydroxy-tetrahydrodipicolinate reductase: EUB48_01025. Alternatively: 2,3,4,5-Tetrahydrodipicolinate + NADP+ + H2O <=> (2S,4S)-4-Hydroxy-2,3,4,5-tetrahydrodipicolinate + NADPH + H+ (R04199, EC 1.17.1.8). Catalysed by 4-hydroxy-tetrahydrodipicolinate reductase: EUB48_01025.
5. 2,3,4,5-Tetrahydrodipicolinate => N-Succinyl-2-L-amino-6-oxoheptanedioate. Succinyl-CoA + 2,3,4,5-Tetrahydrodipicolinate + H2O <=> CoA + N-Succinyl-2-L-amino-6-oxoheptanedioate (R04365, EC 2.3.1.117). Catalysed by 2,3,4,5-tetrahydropyridine-2,6-dicarboxylate N-succinyltransferase: dapD (EUB48_10710).
6. N-Succinyl-2-L-amino-6-oxoheptanedioate <=> N-Succinyl-LL-2,6-diaminoheptanedioate. N-Succinyl-LL-2,6-diaminoheptanedioate + 2-Oxoglutarate <=> N-Succinyl-2-L-amino-6-oxoheptanedioate + L-Glutamate (R04475, EC 2.6.1.17). Catalysed by acetylornithine/N-succinyldiaminopimelate aminotransferase: EUB48_06210; N-succinyldiaminopimelate aminotransferase: EUB48_10705.
7. N-Succinyl-LL-2,6-diaminoheptanedioate => LL-2,6-Diaminoheptanedioate. N-Succinyl-LL-2,6-diaminoheptanedioate + H2O <=> Succinate + LL-2,6-Diaminoheptanedioate (R02734, EC 3.5.1.18). Catalysed by succinyl-diaminopimelate desuccinylase: EUB48_10720, EUB48_17210.
8. LL-2,6-Diaminoheptanedioate <=> meso-2,6-Diaminoheptanedioate (R02735, EC 5.1.1.7). Catalysed by diaminopimelate epimerase: EUB48_18465.
9. meso-2,6-Diaminoheptanedioate => L-Lysine. meso-2,6-Diaminoheptanedioate <=> L-Lysine + CO2 (R00451, EC 4.1.1.20). Catalysed by diaminopimelate decarboxylase: lysA (EUB48_03770), EUB48_04250.

Further reactions:
  2-Oxoadipate <=> L-2-Aminoadipate. L-2-Aminoadipate + 2-Oxoglutarate <=> 2-Oxoadipate + L-Glutamate (R01939, EC 2.6.1.39). Catalysed by 2-aminoadipate transaminase: EUB48_01810, EUB48_08950.
  meso-2,6-Diaminoheptanedioate => UDP-N-acetylmuramoyl-L-alanyl-gamma-D-glutamyl-meso-2,6-diaminopimelate. ATP + UDP-N-acetylmuramoyl-L-alanyl-D-glutamate + meso-2,6-Diaminoheptanedioate <=> ADP + Orthophosphate + UDP-N-acetylmuramoyl-L-alanyl-gamma-D-glutamyl-meso-2,6-diaminopimelate (R02788, EC 6.3.2.13). Catalysed by UDP-N-acetylmuramoyl-L-alanyl-D-glutamate--2,6-diaminopimelate ligase: EUB48_18405.
  UDP-N-acetylmuramoyl-L-alanyl-gamma-D-glutamyl-meso-2,6-diaminopimelate => UDP-N-acetylmuramoyl-L-alanyl-D-glutamyl-6-carboxy-L-lysyl-D-alanyl-D-alanine. ATP + UDP-N-acetylmuramoyl-L-alanyl-gamma-D-glutamyl-meso-2,6-diaminopimelate + D-Alanyl-D-alanine <=> ADP + Orthophosphate + UDP-N-acetylmuramoyl-L-alanyl-D-glutamyl-6-carboxy-L-lysyl-D-alanyl-D-alanine (R04617, EC 6.3.2.10). Catalysed by UDP-N-acetylmuramoyl-tripeptide--D-alanyl-D-alanine ligase: murF (EUB48_18400).
  L-Homoserine <=> L-Aspartate 4-semialdehyde. L-Homoserine + NAD+ <=> L-Aspartate 4-semialdehyde + NADH + H+ (R01773, EC 1.1.1.3). Catalysed by homoserine dehydrogenase: EUB48_12305.
  L-Homoserine <=> L-Aspartate 4-semialdehyde. L-Homoserine + NADP+ <=> L-Aspartate 4-semialdehyde + NADPH + H+ (R01775, EC 1.1.1.3). Catalysed by homoserine dehydrogenase: EUB48_12305.

Compounds on the reference map, across all species:
Acetyl-CoA; 2-Oxoglutarate; L-Lysine; L-Aspartate; L-Homoserine; 2-Oxoadipate; L-Aspartate 4-semialdehyde; N6-(L-1,3-Dicarboxypropyl)-L-lysine; LL-2,6-Diaminoheptanedioate; meso-2,6-Diaminoheptanedioate; L-2-Aminoadipate; (R)-2-Hydroxybutane-1,2,4-tricarboxylate; 4-Phospho-L-aspartate; L-2-Amino-6-oxoheptanedioate; 2,3,4,5-Tetrahydrodipicolinate; (Z)-But-1-ene-1,2,4-tricarboxylate; L-2-Aminoadipate 6-semialdehyde; N6-Acetyl-LL-2,6-diaminoheptanedioate; N-Succinyl-LL-2,6-diaminoheptanedioate; N-Succinyl-2-L-amino-6-oxoheptanedioate; UDP-N-acetylmuramoyl-L-alanyl-gamma-D-glutamyl-meso-2,6-diaminopimelate; UDP-N-acetylmuramoyl-L-alanyl-D-glutamyl-6-carboxy-L-lysyl-D-alanyl-D-alanine; alpha-Aminoadipoyl-S-acyl enzyme; N-Acetyl-L-2-amino-6-oxopimelate; L-2-Aminoadipate adenylate; Homoisocitrate; L-Pyrrolysine; LysW-gamma-L-alpha-aminoadipate; LysW-gamma-L-alpha-aminoadipyl 6-phosphate; LysW-gamma-L-alpha-aminoadipate 6-semialdehyde; LysW-gamma-L-lysine; (2S,4S)-4-Hydroxy-2,3,4,5-tetrahydrodipicolinate; (2R,3R)-3-Methylornithine; (2R,3R)-3-Methylornithinyl-N6-lysine; (2R,3R)-3-Methylglutamyl-5-semialdehyde-N6-lysine

Modules complete in this genome:
  Lysine biosynthesis, succinyl-DAP pathway, aspartate => lysine (M00016)

Related pathways:
  Glycolysis / Gluconeogenesis; Citrate cycle (TCA cycle); Alanine, aspartate and glutamate metabolism; Glycine, serine and threonine metabolism; Lysine degradation; Peptidoglycan biosynthesis; Pyruvate metabolism
